Alanine and Aspartate Metabolism in Clostridium frigidicarnis DSM 12271
Subsystem of EMBL GEMs Clostridium frigidicarnis DSM 12271, a genome-scale metabolic model of Clostridium frigidicarnis DSM 12271. It holds 7 reactions and 11 genes.
The model file names no subsystems; reactions are grouped by the subsystem or pathway that their identifiers have in BiGG, VMH, KEGG or MetaCyc, so a group may be only a fragment of its pathway.

reaction | equation | compartment | EC | gene rule | PMID
Alanine racemase | L-Alanine ⇌ D-Alanine | cytosol | 5.1.1.1 | WP_090039636.1 | -
L-alanine transaminase | 2-Oxoglutarate + L-Alanine ⇌ L-Glutamate + Pyruvate | cytosol | 2.6.1.2 | WP_090037736.1 or WP_090042907.1 | -
Aspartate transaminase | 2-Oxoglutarate + L-Aspartate ⇌ L-Glutamate + Oxaloacetate | cytosol | 2.6.1.1 | WP_090037444.1 or WP_090037736.1 or WP_090039297.1 or WP_090042094.1 | -
Aspartate semialdehyde dehydrogenase  irreversible | 4-Phospho-L-aspartate + H+ + NADPH → L-Aspartate 4-semialdehyde + NADP+ + Phosphate | cytosol | 1.2.1.11 | WP_090042673.1 | -
L-asparaginase | L-Asparagine + H2O → L-Aspartate + Ammonium | cytosol | 3.5.1.38 | WP_090038467.1 or WP_090042078.1 | -
Asparagine synthetase | L-Aspartate + ATP + Ammonium → AMP + L-Asparagine + H+ + Diphosphate | cytosol | 6.3.1.1 | WP_090039103.1 | -
L-aspartase | L-Aspartate → Fumarate + Ammonium | cytosol | 4.3.1.1 | WP_090038738.1 | -

Genes: WP_090039636.1, WP_090037736.1, WP_090042907.1, WP_090042673.1, WP_090038467.1, WP_090042078.1, WP_090039103.1, WP_090038738.1, WP_090037444.1, WP_090039297.1, WP_090042094.1